Fatty acid biosynthesis - Couchioplanes caeruleus
KEGG pathway ccaz00061
Organism: Couchioplanes caeruleus (Prokaryotes > Bacteria > Actinomycetota > Couchioplanes)
Genes are placed on KEGG's reference pathway by orthology. The organism may not use every step.
Class: Metabolism > Lipid metabolism

## Reactions
- Acetoacetyl-[acp] <=> (3R)-3-Hydroxybutanoyl-[acyl-carrier protein]. (3R)-3-Hydroxybutanoyl-[acyl-carrier protein] + NADP+ <=> Acetoacetyl-[acp] + NADPH + H+ (R04533, EC 1.1.1.100). Catalysed by 3-oxoacyl-[acyl-carrier protein] reductase: COUCH_03980, COUCH_15905, COUCH_33730.
- 3-Oxohexanoyl-[acp] <=> (3R)-3-Hydroxyhexanoyl-[acyl-carrier protein]. (3R)-3-Hydroxyhexanoyl-[acyl-carrier protein] + NADP+ <=> 3-Oxohexanoyl-[acp] + NADPH + H+ (R04953, EC 1.1.1.100). Catalysed by 3-oxoacyl-[acyl-carrier protein] reductase: COUCH_03980, COUCH_15905, COUCH_33730.
- 3-Oxooctanoyl-[acp] <=> (3R)-3-Hydroxyoctanoyl-[acyl-carrier protein]. (3R)-3-Hydroxyoctanoyl-[acyl-carrier protein] + NADP+ <=> 3-Oxooctanoyl-[acp] + NADPH + H+ (R04536, EC 1.1.1.100). Catalysed by 3-oxoacyl-[acyl-carrier protein] reductase: COUCH_03980, COUCH_15905, COUCH_33730.
- 3-Oxodecanoyl-[acp] <=> (3R)-3-Hydroxydecanoyl-[acyl-carrier protein]. (3R)-3-Hydroxydecanoyl-[acyl-carrier protein] + NADP+ <=> 3-Oxodecanoyl-[acp] + NADPH (R04534, EC 1.1.1.100). Catalysed by 3-oxoacyl-[acyl-carrier protein] reductase: COUCH_03980, COUCH_15905, COUCH_33730.
- 3-Oxododecanoyl-[acp] <=> (3R)-3-Hydroxydodecanoyl-[acyl-carrier protein]. (3R)-3-Hydroxydodecanoyl-[acyl-carrier protein] + NADP+ <=> 3-Oxododecanoyl-[acp] + NADPH + H+ (R04964, EC 1.1.1.100). Catalysed by 3-oxoacyl-[acyl-carrier protein] reductase: COUCH_03980, COUCH_15905, COUCH_33730.
- 3-Oxotetradecanoyl-[acp] <=> (3R)-3-Hydroxytetradecanoyl-[acyl-carrier protein]. (3R)-3-Hydroxytetradecanoyl-[acyl-carrier protein] + NADP+ <=> 3-Oxotetradecanoyl-[acp] + NADPH + H+ (R04566, EC 1.1.1.100). Catalysed by 3-oxoacyl-[acyl-carrier protein] reductase: COUCH_03980, COUCH_15905, COUCH_33730.
- 3-Oxohexadecanoyl-[acp] <=> (3R)-3-Hydroxypalmitoyl-[acyl-carrier protein]. (3R)-3-Hydroxypalmitoyl-[acyl-carrier protein] + NADP+ <=> 3-Oxohexadecanoyl-[acp] + NADPH + H+ (R04543, EC 1.1.1.100). Catalysed by 3-oxoacyl-[acyl-carrier protein] reductase: COUCH_03980, COUCH_15905, COUCH_33730.
- Acetyl-CoA <=> Malonyl-CoA. ATP + Acetyl-CoA + HCO3- <=> ADP + Orthophosphate + Malonyl-CoA (R00742, EC 6.4.1.2). Catalysed by acetyl-CoA carboxylase, biotin carboxylase subunit: COUCH_00850, COUCH_16080; acetyl-CoA carboxylase biotin carboxyl carrier protein: COUCH_06430, COUCH_16075; acetyl-CoA/propionyl-CoA/long-chain acyl-CoA carboxylase, biotin carboxylase, biotin carboxyl carrier protein: COUCH_04585; acetyl-CoA/propionyl-CoA carboxylase carboxyl transferase subunit: COUCH_30925.
- Acetyl-CoA + Malonyl-[acyl-carrier protein] => Acetoacetyl-[acp]. Acetyl-CoA + Malonyl-[acyl-carrier protein] <=> Acetoacetyl-[acp] + CoA + CO2 (R10707, EC 2.3.1.180). Catalysed by 3-oxoacyl-[acyl-carrier-protein] synthase III: COUCH_30910.
- Hexadecanoic acid => Palmitoyl-CoA. ATP + Hexadecanoic acid + CoA <=> AMP + Palmitoyl-CoA + Diphosphate (R01280, EC 6.2.1.3). Catalysed by long-chain-fatty-acid---CoA ligase: COUCH_03775, COUCH_04965, COUCH_15940, COUCH_18525, COUCH_29515, COUCH_33480.
- 3-Oxoacyl-[acyl-carrier protein] <=> (3R)-3-Hydroxyacyl-[acyl-carrier protein]. (3R)-3-Hydroxyacyl-[acyl-carrier protein] + NADP+ <=> 3-Oxoacyl-[acyl-carrier protein] + NADPH + H+ (R02767, EC 1.1.1.100). Catalysed by 3-oxoacyl-[acyl-carrier protein] reductase: COUCH_03980, COUCH_15905, COUCH_33730.
- 3-Oxostearoyl-[acp] <=> (3R)-3-Hydroxyoctadecanoyl-[acyl-carrier protein]. 3-Oxostearoyl-[acp] + NADPH + H+ <=> (3R)-3-Hydroxyoctadecanoyl-[acyl-carrier protein] + NADP+ (R07763, EC 1.1.1.100). Catalysed by 3-oxoacyl-[acyl-carrier protein] reductase: COUCH_03980, COUCH_15905, COUCH_33730.
- Long-chain fatty acid => Long-chain acyl-CoA. ATP + Long-chain fatty acid + CoA <=> AMP + Diphosphate + Long-chain acyl-CoA (R00390, EC 6.2.1.3). Catalysed by long-chain-fatty-acid---CoA ligase: COUCH_03775, COUCH_04965, COUCH_15940, COUCH_18525, COUCH_29515, COUCH_33480.

## Modules complete in this genome
- beta-Oxidation, acyl-CoA synthesis (M00086)
